Lyases: carbon-oxygen lyases (EC 4.2) in the metabolic network rhea_AGRFC of Agrobacterium fabrum (strain C58 / ATCC 33970) (Agrobacterium tumefaciens (strain C58))

- imidazoleglycerol-phosphate dehydratase: D-erythro-1-(imidazol-4-yl)glycerol 3-phosphate <=> 3-(imidazol-4-yl)-2-oxopropyl phosphate + H2O [generic compartment 1]. Genes: hisB. EC 4.2.1.19
- methylglyoxal synthase: methylglyoxal + phosphate <=> dihydroxyacetone phosphate [generic compartment 1]. Genes: ATU_RS00885. EC 4.2.3.3
- 4a-hydroxytetrahydrobiopterin dehydratase: (4aS,6R)-4a-hydroxy-L-erythro-5,6,7,8-tetrahydrobiopterin <=> (6R)-L-erythro-6,7-dihydrobiopterin + H2O [generic compartment 1]. Genes: ATU_RS13030. EC 4.2.1.96
- 3-isopropylmalate dehydratase: (2S)-2-isopropylmalate <=> (2R,3S)-3-isopropylmalate [generic compartment 1]. Genes: leuC or leuD. EC 4.2.1.33
- 3-dehydroquinate synthase: 7-phospho-2-dehydro-3-deoxy-D-arabino-heptonate <=> 3-dehydroquinate + phosphate [generic compartment 1]. Genes: aroB. EC 4.2.3.4
- 3-dehydroquinate dehydratase: 3-dehydroshikimate + H2O <=> 3-dehydroquinate [generic compartment 1]. Genes: aroQ or aroQ. EC 4.2.1.10
- 3-hydroxyacyl-[acyl-carrier-protein] dehydratase: a (2E)-enoyl-[ACP] + H2O <=> a (3R)-hydroxyacyl-[ACP] [generic compartment 1]. Genes: fabA or fabZ. EC 4.2.1.59
- DNA-(apurinic or apyrimidinic site) lyase: a 5'-end 5'-phospho-2'-deoxyribonucleoside-DNA + a 3'-end 2'-deoxyribonucleotide-(2,3-dehydro-2,3-deoxyribose 5'-phosphate)-DNA <=> 2'-deoxyribonucleotide-(2'-deoxyribose 5'-phosphate)-2'-deoxyribonucleotide-DNA [generic compartment 1]. Genes: mutM. EC 4.2.99.18
- mannonate dehydratase: D-mannonate <=> 2-dehydro-3-deoxy-D-gluconate + H2O [generic compartment 1]. Genes: uxuA or uxuA. EC 4.2.1.8
- tryptophan synthase: L-tryptophan + D-glyceraldehyde 3-phosphate + H2O <=> (1S,2R)-1-C-(indol-3-yl)glycerol 3-phosphate + L-serine [generic compartment 1]. Genes: trpA or trpB. EC 4.2.1.20
- trans-L-3-hydroxyproline dehydratase: trans-3-hydroxy-L-proline <=> 1-pyrroline-2-carboxylate + H2O [generic compartment 1]. Genes: ATU_RS21965. EC 4.2.1.77
- cis-L-3-hydroxyproline dehydratase: cis-3-hydroxy-L-proline <=> 1-pyrroline-2-carboxylate + H2O [generic compartment 1]. Genes: lhpI. EC 4.2.1.171
- dihydroxy-acid dehydratase: (2R,3R)-2,3-dihydroxy-3-methylpentanoate <=> (S)-3-methyl-2-oxopentanoate + H2O [generic compartment 1]. Genes: ilvD. EC 4.2.1.9
- urocanate hydratase: trans-urocanate + H2O <=> 4-imidazolone-5-propanoate [generic compartment 1]. Genes: hutU. EC 4.2.1.49
- 5-dehydro-4-deoxyglucarate dehydratase: 5-dehydro-4-deoxy-D-glucarate + H(+) <=> CO2 + 2,5-dioxopentanoate + H2O [generic compartment 1]. Genes: kdgD. EC 4.2.1.41
- fumarate hydratase: (S)-malate <=> fumarate + H2O [generic compartment 1]. Genes: fumC. EC 4.2.1.2
- chorismate synthase: 5-O-(1-carboxyvinyl)-3-phosphoshikimate <=> chorismate + phosphate [generic compartment 1]. Genes: aroC. EC 4.2.3.5
- dihydroxy-acid dehydratase: 3-methyl-2-oxobutanoate + H2O <=> (2R)-2,3-dihydroxy-3-methylbutanoate [generic compartment 1]. Genes: ilvD. EC 4.2.1.9
- phosphopyruvate hydratase: (2R)-2-phosphoglycerate <=> phosphoenolpyruvate + H2O [generic compartment 1]. Genes: eno. EC 4.2.1.11
